MapMan bin: Cell wall organisation > cutin and suberin > cuticular lipid formation > fatty acyl omega-hydroxylase (CYP86A)
Species: Dioscorea dumetorum
Database: MapMan bin assignment (PLAZA 5.0)
Identifier: 21.9.1.1
Parent bin: Cell wall organisation > cutin and suberin > cuticular lipid formation

Genes assigned to this bin (5):
- DDU042G0005
- DDU059G0019
- DDU256G0610
- DDU407G0191
- DDU646G0014
